Organism: Cellulosimicrobium funkei. Proteins placed by automatic annotation (unreviewed entries).

Other members. Genes: FB00_06900 (A0A0H2KUN1), rfbD (E1O70_13075, A0A4Y8R244)

Pathway: dTDP-L-rhamnose biosynthesis (carbohydrate biosynthesis) in Cellulosimicrobium funkei.
